One subsystem of Gut microbiome atlas model msp_0743, a genome-scale metabolic model of unclassified Bacteroidales (metagenomic species pangenome msp_0743): 16 reactions.
The model file names no subsystems; reactions are grouped by the subsystem or pathway that their identifiers have in BiGG, VMH, KEGG or MetaCyc, so a group may be only a fragment of its pathway.

reaction | equation | compartment | EC | gene rule | PMID
ATP:oxaloacetate carboxy-lyase (transphosphorylating) | ATP + Oxaloacetate + H+ => ADP + CO2 + Phosphoenolpyruvate | cytosol | 4.1.1.49 | - | -
GTP:oxaloacetate carboxy-lyase (transphosphorylating) | Oxaloacetate + GTP + H+ => CO2 + GDP + Phosphoenolpyruvate | cytosol | 4.1.1.32 | - | -
ITP:oxaloacetate carboxy-lyase (transphosphorylating) | Oxaloacetate + H+ + ITP => CO2 + Phosphoenolpyruvate + IDP | cytosol | 4.1.1.32 | - | -
Ethanol:NAD+ oxidoreductase | NAD + Ethanol <=> NADH + H+ + Acetaldehyde | cytosol | 1.1.1.1, 1.1.1.71 | - | -
Acetaldehyde:NAD+ oxidoreductase | H2O + NAD + Acetaldehyde => NADH + Acetate + 2 H+ | cytosol | 1.2.1.3, 1.2.1.5 | - | -
Acetate:CoA ligase (AMP-forming) | ATP + CoA + Acetate + H+ => PPi + AMP + Acetyl-CoA | cytosol | 6.2.1.1 | - | -
alpha-D-Glucose 1-phosphate 1,6-phosphomutase | Glucose-1-phosphate <=> D-glucose-6-phosphate | cytosol | 5.4.2.2, 5.4.2.5 | - | -
alpha-D-Glucose 6-phosphate ketol-isomerase | D-glucose-6-phosphate <=> beta-D-Glucose 6-phosphate | cytosol | 5.1.3.15, 5.3.1.9 | - | -
beta-D-Glucose 6-phosphate ketol-isomerase | beta-D-Glucose 6-phosphate <=> D-fructose-6-phosphate | cytosol | 5.3.1.9 | - | -
D-Glyceraldehyde-3-phosphate ketol-isomerase | Glyceraldehyde3-phosphate <=> Glycerone-phosphate | cytosol | 5.3.1.1 | - | -
D-Glyceraldehyde-3-phosphate:NAD+ oxidoreductase(phosphorylating) | NAD + Phosphate + Glyceraldehyde3-phosphate <=> NADH + 1,3-Bisphospho-D-glycerate | cytosol | 1.2.1.12, 1.2.1.13, 1.2.1.59 | - | -
ATP:3-phospho-D-glycerate 1-phosphotransferase | ADP + 1,3-Bisphospho-D-glycerate => ATP + H+ + 3-Phosphoglycerate | cytosol | 2.7.2.3 | - | -
2-Phospho-D-glycerate 2,3-phosphomutase | 2-Phospho-D-glycerate <=> 3-Phosphoglycerate | cytosol | 5.4.2.1, 5.4.2.4 | - | -
ATP:D-glucose 6-phosphotransferase | ATP + beta-D-Glucose => ADP + beta-D-Glucose 6-phosphate | cytosol | 2.7.1.1, 2.7.1.2 | - | -
Protein-N(pai)-phosphohistidine:sugar N(pai)-phosphotransferase | D-Glucose + H+ + Protein N-pros-phosphohistidine => D-glucose-6-phosphate + Protein histidine | cytosol | 2.7.1.69 | - | -
pyruvate:ferredoxin 2-oxidoreductase (CoA-acetylating) | CoA + Pyruvate + 2 Oxidizedferredoxin => CO2 + Acetyl-CoA + 2 H+ + 2 Reducedferredoxin | cytosol | 1.2.7.1 | - | -

Subsystem: Glycolysis / Gluconeogenesis